EMBL GEMs Novispirillum itersonii subsp itersonii ATCC 12639: Tyrosine, Tryptophan, and Phenylalanine Metabolism
Organism: Novispirillum itersonii subsp itersonii ATCC 12639
19 reactions and 29 genes.
The model file names no subsystems; reactions are grouped by the subsystem or pathway that their identifiers have in BiGG, VMH, KEGG or MetaCyc, so a group may be only a fragment of its pathway.

- D-Erythrose 4-phosphate + H2O + Phosphoenolpyruvate → 2-Dehydro-3-deoxy-D-arabino-heptonate 7-phosphate + Phosphate in the cytosol. 3-deoxy-D-arabino-heptulosonate 7-phosphate synthetase (EC 2.5.1.54), encoded by WP_019647145.1.
- 2-Dehydro-3-deoxy-D-arabino-heptonate 7-phosphate → 3-Dehydroquinate + Phosphate in the cytosol. 3-dehydroquinate synthase (EC 4.2.3.4), encoded by WP_019645807.1.
- 3-Dehydroquinate → 3-Dehydroshikimate + H2O in the cytosol. 3-dehydroquinate dehydratase, irreversible (EC 4.2.1.10), encoded by WP_019645955.1.
- 3-Dehydroshikimate + H+ + NADPH ⇌ NADP+ + Shikimate in the cytosol. Shikimate dehydrogenase (EC 1.1.1.282), encoded by WP_019645090.1.
- ATP + Shikimate → ADP + H+ + Shikimate 5-phosphate in the cytosol. Shikimate kinase (EC 2.7.1.71), encoded by WP_019645806.1.
- Phosphoenolpyruvate + Shikimate 5-phosphate ⇌ 5-O-(1-Carboxyvinyl)-3-phosphoshikimate + Phosphate in the cytosol. 3-phosphoshikimate 1-carboxyvinyltransferase (EC 2.5.1.19), encoded by WP_019646204.1.
- 5-O-(1-Carboxyvinyl)-3-phosphoshikimate → Chorismate + Phosphate in the cytosol. Chorismate synthase (EC 4.2.3.5), encoded by WP_019644412.1.
- Chorismate + L-Glutamine → Anthranilate + L-Glutamate + H+ + Pyruvate in the cytosol. Anthranilate synthase (EC 4.1.3.27), encoded by WP_019645142.1 or WP_019645925.1 or (WP_019643660.1 and WP_019643682.1).
- Anthranilate + 5-Phospho-alpha-D-ribose 1-diphosphate → Diphosphate + N-(5-Phospho-D-ribosyl)anthranilate in the cytosol. Anthranilate phosphoribosyltransferase (EC 2.4.2.18), encoded by WP_019643659.1 or WP_019645925.1.
- N-(5-Phospho-D-ribosyl)anthranilate → 1-(2-Carboxyphenylamino)-1-deoxy-D-ribulose 5-phosphate in the cytosol. Phosphoribosylanthranilate isomerase (irreversible) (EC 5.3.1.24), encoded by WP_019645464.1.
- 1-(2-Carboxyphenylamino)-1-deoxy-D-ribulose 5-phosphate + H+ → C'-(3-Indolyl)-glycerol 3-phosphate + CO2 + H2O in the cytosol. Indole-3-glycerol-phosphate synthase (EC 4.1.1.48), encoded by WP_019643658.1.
- C'-(3-Indolyl)-glycerol 3-phosphate + L-Serine → Glyceraldehyde 3-phosphate + H2O + L-Tryptophan in the cytosol. Tryptophan synthase (indoleglycerol phosphate) (EC 4.2.1.20), encoded by WP_019644910.1 and WP_019644911.1.
- C'-(3-Indolyl)-glycerol 3-phosphate → Glyceraldehyde 3-phosphate + Indole in the cytosol. Tryptophan synthase (indoleglycerol phosphate) (EC 4.2.1.20), encoded by WP_019644910.1.
- Indole + L-Serine → H2O + L-Tryptophan in the cytosol. Tryptophan synthase (indole) (EC 4.2.1.20), encoded by WP_019644911.1.
- 2-Oxoglutarate + L-Phenylalanine ⇌ L-Glutamate + Phenylpyruvate in the cytosol. Phenylalanine transaminase (EC 2.6.1.9), encoded by WP_019643929.1 or WP_019644320.1 or WP_019644328.1 or WP_019644334.1 or WP_019644577.1 or WP_019644821.1 or WP_019644876.1 or WP_019645039.1 or WP_019645066.1 or WP_019646879.1.
- 2-Oxoglutarate + L-Tyrosine ⇌ 3-(4-Hydroxyphenyl)pyruvate + L-Glutamate in the cytosol. Tyrosine transaminase (EC 2.6.1.1, 2.6.1.5, 2.6.1.57), encoded by WP_019643929.1 or WP_019644320.1 or WP_019644328.1 or WP_019644334.1 or WP_019644821.1 or WP_019645039.1 or WP_019645066.1 or WP_019646879.1.
- Chorismate → Prephenate in the cytosol. Chorismate mutase (EC 5.4.99.5), encoded by WP_019645534.1 or WP_019646878.1.
- NAD+ + Prephenate → 3-(4-Hydroxyphenyl)pyruvate + CO2 + NADH in the cytosol. Prephenate dehydrogenase (EC 1.3.1.12), encoded by WP_019646204.1 or WP_019646880.1.
- H+ + Prephenate → CO2 + H2O + Phenylpyruvate in the cytosol. Prephenate dehydratase (EC 4.2.1.91), encoded by WP_019645534.1 or WP_019646878.1.

Genes: WP_019643659.1, WP_019645925.1, WP_019645142.1, WP_019643660.1, WP_019643682.1, WP_019645534.1, WP_019646878.1, WP_019644412.1, WP_019647145.1, WP_019645807.1, WP_019645955.1, WP_019643658.1, WP_019643929.1, WP_019644320.1, WP_019644328.1, WP_019644334.1, WP_019644577.1, WP_019644821.1, WP_019644876.1, WP_019645039.1, WP_019645066.1, WP_019646879.1, WP_019646204.1, WP_019646880.1, WP_019645464.1, WP_019645090.1, WP_019645806.1, WP_019644910.1, WP_019644911.1